L-arginine biosynthesis in Gluconobacter wancherniae NBRC 103581

Class: Amino-acid biosynthesis. Proteins placed by automatic annotation (unreviewed entries).

Sub-pathway: N(2)-acetyl-L-ornithine from L-glutamate
Step 1 of 4: amino-acid N-acetyltransferase (EC 2.3.1.1); glutamate N-acetyltransferase (EC 2.3.1.35). Genes: argJ (GWA01_03090, A0A511AWF8)
  L-glutamate + acetyl-CoA = N-acetyl-L-glutamate + CoA + H(+) [RHEA:24292]
  N(2)-acetyl-L-ornithine + L-glutamate = N-acetyl-L-glutamate + L-ornithine [RHEA:15349]
Step 2 of 4: acetylglutamate kinase (EC 2.7.2.8). Genes: argB (GWA01_04810, A0A511AZU9)
  N-acetyl-L-glutamate + ATP = N-acetyl-L-glutamyl 5-phosphate + ADP [RHEA:14629]
Step 3 of 4: N-acetyl-gamma-glutamyl-phosphate reductase (EC 1.2.1.38). Genes: argC2 (GWA01_25550, A0A511B2W7)
  N-acetyl-L-glutamate 5-semialdehyde + phosphate + NADP(+) = N-acetyl-L-glutamyl 5-phosphate + NADPH + H(+) [RHEA:21588]
Step 4 of 4: acetylornithine transaminase (EC 2.6.1.11). Genes: argD (GWA01_15420, A0A511B1U5)
  N(2)-acetyl-L-ornithine + 2-oxoglutarate = N-acetyl-L-glutamate 5-semialdehyde + L-glutamate [RHEA:18049]

Sub-pathway: carbamoyl phosphate from bicarbonate
Step 1 of 1: carbamoyl-phosphate synthase (glutamine-hydrolyzing) (EC 6.3.5.5). Genes: carA (GWA01_20530, A0A511B3P0)
  hydrogencarbonate + L-glutamine + 2 ATP + H2O = carbamoyl phosphate + L-glutamate + 2 ADP + phosphate + 2 H(+) [RHEA:18633]
  L-glutamine + H2O = L-glutamate + NH4(+) [RHEA:15889]
Step 1 of 1: carbamoyl-phosphate synthase (glutamine-hydrolyzing) (EC 6.3.5.5); carbamoyl-phosphate synthase (ammonia) (EC 6.3.4.16). Genes: carB (GWA01_20520, A0A511B3D1)
  hydrogencarbonate + L-glutamine + 2 ATP + H2O = carbamoyl phosphate + L-glutamate + 2 ADP + phosphate + 2 H(+) [RHEA:18633]
  hydrogencarbonate + NH4(+) + 2 ATP = carbamoyl phosphate + 2 ADP + phosphate + 2 H(+) [RHEA:18029]

Sub-pathway: L-arginine from L-ornithine and carbamoyl phosphate
Step 2 of 3: argininosuccinate synthase (EC 6.3.4.5). Genes: argG (GWA01_21120, A0A511B3J7)
  L-citrulline + L-aspartate + ATP = 2-(N(omega)-L-arginino)succinate + AMP + diphosphate + H(+) [RHEA:10932]
Step 3 of 3: argininosuccinate lyase (EC 4.3.2.1). Genes: argH (GWA01_05880, A0A511AX81)
  2-(N(omega)-L-arginino)succinate = fumarate + L-arginine [RHEA:24020]
